Thiamine diphosphate biosynthesis in Limimaricola pyoseonensis

Class: Cofactor biosynthesis. Proteins placed by automatic annotation (unreviewed entries).

Member: thiazole synthase (EC 2.8.1.10). Genes: thiG (SAMN04488567_1015, A0A1G7ALH7)
  [ThiS sulfur-carrier protein]-C-terminal-Gly-aminoethanethioate + 2-iminoacetate + 1-deoxy-D-xylulose 5-phosphate = [ThiS sulfur-carrier protein]-C-terminal Gly-Gly + 2-[(2R,5Z)-2-carboxy-4-methylthiazol-5(2H)-ylidene]ethyl phosphate + 2 H2O + H(+) [RHEA:26297]
Member: aminopyrimidine aminohydrolase (EC 3.5.99.2). Genes: SAMN04488567_1019 (A0A1G7ALC0), SAMN04488567_2626 (A0A1G7FY86)
  4-amino-5-aminomethyl-2-methylpyrimidine + H2O = 4-amino-5-hydroxymethyl-2-methylpyrimidine + NH4(+) [RHEA:31799]
  thiamine + H2O = 5-(2-hydroxyethyl)-4-methylthiazole + 4-amino-5-hydroxymethyl-2-methylpyrimidine + H(+) [RHEA:17509]
Other members. Genes: SAMN04488567_1012 (A0A1G7ANA4)
